# Chromatin organisation > DNA methylation > RNA-independent DNA methylation > regulatory cofactor (ORTH/VIM)

Organism: Populus trichocarpa
Source: MapMan bin assignment (PLAZA 5.0)

Genes assigned to this bin (2):
- LOC7482823 (E3 ubiquitin-protein ligase ORTHRUS 2)
- LOC7496528 (E3 ubiquitin-protein ligase ORTHRUS 2)

Identifier: 12.5.2.3
Parent bin: Chromatin organisation > DNA methylation > RNA-independent DNA methylation
